Zymoseptoria_brevis_gca_000966595.ASM96659v1-M-810.5470989025537 (icakin/zt-temperature-prothioconazole): One carbon pool by folate
Organism: Zymoseptoria brevis
11 reactions and 7 genes.
The model file names no subsystems; reactions are grouped by the subsystem or pathway that their identifiers have in BiGG, VMH, KEGG or MetaCyc, so a group may be only a fragment of its pathway.

reaction | equation | compartment | EC | gene rule | PMID
UF01810_M: 5.10-Methenyltetrahydrofolate 5-hydrolase (decyclizing) (3.5.4.9) | 10-formyltetrahydrofolate(2-) + H+ <-> H2O + (6R)-5,10-methenyltetrahydrofolate | mitochondrion | 3.5.4.9 | KJX95773 | -
UF00776_M: 5.10-methylenetetrahydrofolate:NADP+ oxidoreductase (1.5.1.5) | (6R)-5,10-methenyltetrahydrofolate + NADPH(4-) -> (6R)-5,10-methylenetetrahydrofolate(2-) + NADP(3-) | mitochondrion | 1.5.1.5 | KJX95773 | -
UF00852_M: S-Aminomethyldihydrolipoylprotein:(6S)-tetrahydrofolate aminomethyltransferase (ammonia-forming) (2.1.2.10) | H2O + (6R)-5,10-methenyltetrahydrofolate -> (6S)-5-formyltetrahydrofolate + H+ | mitochondrion | 2.1.2.10 | KJX94138 | -
UF02372_M: 5-Formyltetrahydrofolate cyclo-ligase (ADP-forming) (6.3.3.2) | (6S)-5-formyltetrahydrofolate + ATP(4-) -> ADP(3-) + (6R)-5,10-methenyltetrahydrofolate + phosphate | mitochondrion | 6.3.3.2 | KJX92759 | -
UF00762_C: 5.10-methylenetetrahydrofolate:NAD+ oxidoreductase (1.5.1.15) | (6R)-5,10-methylenetetrahydrofolate(2-) + NAD(1-) <-> (6R)-5,10-methenyltetrahydrofolate + NADH(2-) | cytosol | 1.5.1.15 | KJX99172 | -
UF00765_C: 5-methyltetrahydrofolate:NAD+ oxidoreductase (1.5.1.20) | 5-methyltetrahydrofolate(2-) + NAD(1-) <-> H+ + (6R)-5,10-methylenetetrahydrofolate(2-) + NADH(2-) | cytosol | 1.5.1.20 | KJY01013 or KJX98058 | -
UF00766_C: 5-methyltetrahydrofolate:NADP+ oxidoreductase (1.5.1.20) | H+ + (6R)-5,10-methylenetetrahydrofolate(2-) + NADPH(4-) -> 5-methyltetrahydrofolate(2-) + NADP(3-) | cytosol | 1.5.1.20 | KJY01013 or KJX98058 | -
UF00767_M: dihydrofolate:NAD+ oxidoreductase (1.5.1.3) | dihydrofolate(2-) + NAD(1-) <-> folate(2-) + H+ + NADH(2-) | mitochondrion | 1.5.1.3 | KJX96799 | -
UF00768_M: dihydrofolate:NADP+ oxidoreductase (1.5.1.3) | folate(2-) + H+ + NADPH(4-) -> dihydrofolate(2-) + NADP(3-) | mitochondrion | 1.5.1.3 | KJX96799 | -
UF00770_M: 5.6.7.8-tetrahydrofolate:NADP+ oxidoreductase (1.5.1.3) | dihydrofolate(2-) + H+ + NADPH(4-) -> NADP(3-) + (6S)-5,6,7,8-tetrahydrofolate | mitochondrion | 1.5.1.3 | KJX96799 | -
UF00772_M: 5.6.7.8-tetrahydrofolate:NADP+ oxidoreductase (1.5.1.3) | folate(2-) + 2 H+ + 2 NADPH(4-) -> 2 NADP(3-) + (6S)-5,6,7,8-tetrahydrofolate | mitochondrion | 1.5.1.3 | KJX96799 | -